Exopolysaccharide biosynthesis - Paraglaciecola sp. T6c
KEGG pathway pat00543
Organism: Paraglaciecola sp. T6c (Prokaryotes > Bacteria > other Gammaproteobacteria > Paraglaciecola)
Genes are placed on KEGG's reference pathway by orthology. The organism may not use every step.
Class: Metabolism > Glycan biosynthesis and metabolism

Genes
* Patl_1070: sugar transferase [K03606; EC 2.7.8.31]
* Patl_3243: undecaprenyl-phosphate alpha-N-acetylglucosaminyl 1-phosphatetransferase [K02851; EC 2.7.8.33, 2.7.8.35]
* Patl_1236: serine O-acetyltransferase [K00640; EC 2.3.1.30]
* Patl_4078: serine O-acetyltransferase [K00640; EC 2.3.1.30]
* Patl_1188: glycosyl transferase, group 1 [K13658; EC 2.4.1.251]
* Patl_1094: GumL [K13665]
* Patl_1100: xanthan biosynthesis pyruvyltransferase GumL [K13665]
